Regulon: LOC101502900 targets
Species: Cicer arietinum
Database: PlantRegMap
Product: squamosa promoter-binding-like protein 7
Method: promoter scan with the factor's binding motif, no further support

Genes with the motif in their promoter (200):
LOC101488441, LOC101488630, LOC101488883, LOC101488928, LOC101489030, LOC101489106, LOC101489293, LOC101489334, LOC101489463, LOC101490004, LOC101490191, LOC101490270, LOC101490839, LOC101490848, LOC101490911, LOC101491158, LOC101491293, LOC101491342, LOC101491386, LOC101491445, LOC101491592, LOC101491679, LOC101492021, LOC101492024, LOC101492075,
LOC101492105, LOC101492109, LOC101492362, LOC101492399, LOC101492605, LOC101492636, LOC101492710, LOC101492734, LOC101492830, LOC101493082, LOC101493249, LOC101493386, LOC101493476, LOC101493744, LOC101493969, LOC101494142, LOC101494178, LOC101494558, LOC101494733, LOC101494860, LOC101494918, LOC101495321, LOC101495373, LOC101495519, LOC101495551,
LOC101495811, LOC101496261, LOC101496587, LOC101496690, LOC101496702, LOC101496714, LOC101496904, LOC101497125, LOC101497205, LOC101497234, LOC101497659, LOC101497728, LOC101497754, LOC101497847, LOC101498049, LOC101498179, LOC101498188, LOC101498428, LOC101498472, LOC101498704, LOC101498946, LOC101499059, LOC101499144, LOC101499234, LOC101499315,
LOC101499530, LOC101499564, LOC101499664, LOC101499765, LOC101499806, LOC101500068, LOC101500268, LOC101500328, LOC101500388, LOC101500525, LOC101500635, LOC101500990, LOC101501108, LOC101501226, LOC101501385, LOC101501421, LOC101501814, LOC101501929, LOC101502206, LOC101502249, LOC101502338, LOC101502484, LOC101502598, LOC101502728, LOC101503264,
LOC101503526, LOC101503808, LOC101503868, LOC101504481, LOC101504504, LOC101504601, LOC101504705, LOC101504731, LOC101504733, LOC101504751, LOC101504830, LOC101504955, LOC101505054, LOC101505083, LOC101505086, LOC101505313, LOC101505619, LOC101505889, LOC101506034, LOC101506124, LOC101506132, LOC101506157, LOC101506812, LOC101507039, LOC101507146,
LOC101507469, LOC101507479, LOC101507589, LOC101507637, LOC101507781, LOC101507783, LOC101507801, LOC101507814, LOC101507941, LOC101508008, LOC101508235, LOC101508330, LOC101508436, LOC101508470, LOC101508746, LOC101508866, LOC101508977, LOC101509429, LOC101509456, LOC101509559, LOC101509567, LOC101509569, LOC101509661, LOC101509833, LOC101510073,
LOC101510351, LOC101510364, LOC101510732, LOC101510737, LOC101510873, LOC101510999, LOC101511055, LOC101511092, LOC101511202, LOC101511267, LOC101511363, LOC101511563, LOC101512019, LOC101512091, LOC101512103, LOC101512220, LOC101512654, LOC101512832, LOC101512946, LOC101512950, LOC101513096, LOC101513480, LOC101513500, LOC101513822, LOC101513974,
LOC101513994, LOC101514014, LOC101514260, LOC101514443, LOC101514447, LOC101514454, LOC101514494, LOC101515503, LOC101515755, LOC105851054, LOC105851136, LOC105851426, LOC105851436, LOC105851696, LOC105851804, LOC105852240, LOC105852416, LOC105852457, LOC105852940, LOC105852951, LOC105852973, LOC105853108, MPK1, TRNAS-GCU, UGT73F7
